Roseitalea-porphyridii (paromita98/RECONSTRUCTION-OF-GENOME-SCALE-METABOLIC-MODEL): fatty acid elongation -- saturated
Organism: Roseitalea porphyridii
62 reactions and 11 genes.

- H+ + NADH + (2E)-Dodecenoyl-[acp] => NAD + Dodecanoyl-ACP in the cytosol. Dodecanoyl-[acyl-carrier protein]:malonyl-CoA C-acyltransferase(decarboxylating, oxoacyl- and enoyl-reducing) (EC 1.3.1.9), encoded by NZ_CP036532_1_441983_443503 or NZ_CP036532_1_682438_681659 or NZ_CP036532_1_918124_916592 or NZ_CP036532_1_989057_988296.
- H+ + Dodecanoyl-ACP + Malonyl-acyl-carrierprotein- => CO2 + 3-oxotetradecanoyl-acp + ACP in the cytosol. dodecanoyl-[acyl-carrier-protein]:malonyl-[acyl-carrier-protein] C-acyltransferase (decarboxylating) (EC 2.3.1.179, 2.3.1.41), encoded by NZ_CP036532_1_1339208_1340461 or NZ_CP036532_1_139637_140842 or NZ_CP036532_1_1434014_1434982 or NZ_CP036532_1_2526525_2527781 or NZ_CP036532_1_441983_443503 or NZ_CP036532_1_683691_682477 or NZ_CP036532_1_918124_916592.
- NADP + HMA <=> H+ + NADPH + 3-oxotetradecanoyl-acp in the cytosol. (3R)-3-Hydroxytetradecanoyl-[acyl-carrier-protein]:NADP+ oxidoreductase (EC 1.1.1.100), encoded by NZ_CP036532_1_1338063_1338797 or NZ_CP036532_1_441983_443503 or NZ_CP036532_1_918124_916592.
- (R)-3-Hydroxybutanoyl-[acyl-carrier protein] => H2O + But-2-enoyl-[acyl-carrier protein] in the cytosol. (3R)-3-Hydroxybutanoyl-[acyl-carrier-protein] hydro-lyase (EC 4.2.1.59, 4.2.1.58, 4.2.1.60, 4.2.1.61), encoded by NZ_CP036532_1_684224_683724.
- H+ + NADH + But-2-enoyl-[acyl-carrier protein] => NAD + Butyryl-ACP in the cytosol. Butyryl-[acyl-carrier protein]:malonyl-CoA C-acyltransferase(decarboxylating, oxoacyl- and enoyl-reducing) (EC 1.3.1.9), encoded by NZ_CP036532_1_441983_443503 or NZ_CP036532_1_682438_681659 or NZ_CP036532_1_918124_916592 or NZ_CP036532_1_989057_988296.
- H+ + Butyryl-ACP + Malonyl-acyl-carrierprotein- => CO2 + 3-Oxohexanoyl-[acp] + ACP in the cytosol. butyryl-[acyl-carrier protein]:malonyl-[acyl-carrier-protein] C-acyltransferase (decarboxylating) (EC 2.3.1.179, 2.3.1.41), encoded by NZ_CP036532_1_1339208_1340461 or NZ_CP036532_1_139637_140842 or NZ_CP036532_1_1434014_1434982 or NZ_CP036532_1_2526525_2527781 or NZ_CP036532_1_441983_443503 or NZ_CP036532_1_683691_682477 or NZ_CP036532_1_918124_916592.
- NADP + D-3-Hydroxyhexanoyl-[acp] <=> H+ + NADPH + 3-Oxohexanoyl-[acp] in the cytosol. (3R)-3-Hydroxyhexanoyl-[acyl-carrier-protein]:NADP+ oxidoreductase (EC 1.1.1.100), encoded by NZ_CP036532_1_1338063_1338797 or NZ_CP036532_1_441983_443503 or NZ_CP036532_1_918124_916592.
- (R)-3-Hydroxyacyl-[acyl-carrier protein] <=> H2O + But-2-enoyl-[acyl-carrier protein] in the cytosol. 3-hydroxyacyl-[acyl-carrier-protein] dehydratase (n-C4:0) (EC 4.2.1.59, 4.2.1.58, 4.2.1.60, 4.2.1.61), encoded by NZ_CP036532_1_684224_683724.
- D-3-Hydroxyhexanoyl-[acp] <=> H2O + (2E)-Hexenoyl-[acp] in the cytosol. (3R)-3-Hydroxybutanoyl-[acyl-carrier-protein] hydro-lyase (EC 4.2.1.59, 4.2.1.58, 4.2.1.60, 4.2.1.61), encoded by NZ_CP036532_1_441983_443503 or NZ_CP036532_1_684224_683724 or NZ_CP036532_1_918124_916592.
- H+ + NADH + (2E)-Hexenoyl-[acp] => NAD + Hexanoyl-ACP in the cytosol. Hexanoyl-[acyl-carrier protein]:malonyl-CoA C-acyltransferase(decarboxylating, oxoacyl- and enoyl-reducing) (EC 1.3.1.9), encoded by NZ_CP036532_1_441983_443503 or NZ_CP036532_1_682438_681659 or NZ_CP036532_1_918124_916592 or NZ_CP036532_1_989057_988296.
- H+ + Hexanoyl-ACP + Malonyl-acyl-carrierprotein- => CO2 + 3-oxooctanoyl-acp + ACP in the cytosol. hexanoyl-[acyl-carrier protein]:malonyl-[acyl-carrier-protein] C-acyltransferase (decarboxylating) (EC 2.3.1.179, 2.3.1.41), encoded by NZ_CP036532_1_1339208_1340461 or NZ_CP036532_1_139637_140842 or NZ_CP036532_1_1434014_1434982 or NZ_CP036532_1_2526525_2527781 or NZ_CP036532_1_441983_443503 or NZ_CP036532_1_683691_682477 or NZ_CP036532_1_918124_916592.
- NADP + (R)-3-Hydroxyoctanoyl-[acyl-carrier protein] <=> H+ + NADPH + 3-oxooctanoyl-acp in the cytosol. (3R)-3-Hydroxyoctanoyl-[acyl-carrier-protein]:NADP+ oxidoreductase (EC 1.1.1.100), encoded by NZ_CP036532_1_1338063_1338797 or NZ_CP036532_1_441983_443503 or NZ_CP036532_1_918124_916592.
- H+ + NADPH + (2E)-Hexenoyl-[acp] => NADP + Hexanoyl-ACP in the cytosol. Hexanoyl-[acyl-carrier protein]:oxoacyl- and enoyl-reducing and thioester-hydrolysing) (EC 2.3.1.86, 2.3.1.85), encoded by NZ_CP036532_1_441983_443503 or NZ_CP036532_1_918124_916592 or NZ_CP036532_1_989057_988296.
- R-3-hydroxypalmitoyl-acyl-carrierprotein- <=> H2O + (2E)-Hexadecenoyl-[acp] in the cytosol. (3R)-3-Hydroxypalmitoyl-[acyl-carrier-protein] hydro-lyase (EC 4.2.1.59, 4.2.1.58, 4.2.1.60, 4.2.1.61), encoded by NZ_CP036532_1_441983_443503 or NZ_CP036532_1_684224_683724 or NZ_CP036532_1_918124_916592.
- H+ + NADH + (2E)-Hexadecenoyl-[acp] => NAD + hexadecanoyl-acp in the cytosol. Hexadecanoyl-[acyl-carrier protein]:malonyl-CoA C-acyltransferase(decarboxylating, oxoacyl- and enoyl-reducing) (EC 1.3.1.9), encoded by NZ_CP036532_1_441983_443503 or NZ_CP036532_1_682438_681659 or NZ_CP036532_1_918124_916592 or NZ_CP036532_1_989057_988296.
- H+ + NADH + (2E)-Hexadecenoyl-[acp] => NAD + Palmitoyl-ACP in the cytosol. trans hexadecenoyl-[acp] reductase (EC 1.3.1.9), encoded by NZ_CP036532_1_682438_681659 or NZ_CP036532_1_989057_988296.
- H+ + Malonyl-acyl-carrierprotein- + Palmitoyl-ACP => CO2 + ACP + 3-Oxooctadecanoyl-[acyl-carrier protein] in the cytosol. 3-oxoacyl-[acyl-carrier-protein] synthase (n-C18:0) (EC 2.3.1.179, 2.3.1.41), encoded by NZ_CP036532_1_1339208_1340461 or NZ_CP036532_1_139637_140842 or NZ_CP036532_1_2526525_2527781 or NZ_CP036532_1_683691_682477.
- H+ + NADPH + 3-Oxooctadecanoyl-[acyl-carrier protein] <=> NADP + R-3-Hydroxyoctadecanoyl-acyl-carrierprotein- in the cytosol. 3-oxoacyl-[acyl-carrier-protein] reductase (n-C18:0) (EC 1.1.1.100), encoded by NZ_CP036532_1_1338063_1338797.
- R-3-Hydroxyoctadecanoyl-acyl-carrierprotein- => H2O + trans-octadec-2-enoyl-[acyl-carrier protein] in the cytosol. 3-hydroxyacyl-[acyl-carrier-protein] dehydratase (n-C18:0) (EC 4.2.1.59, 4.2.1.58, 4.2.1.60, 4.2.1.61), encoded by NZ_CP036532_1_684224_683724.
- H+ + NADPH + (2E)-Hexadecenoyl-[acp] <=> NADP + Palmitoyl-ACP in the cytosol. trans hexadecenoyl-[acp] reductase (NADPH, B-specific) (EC 1.3.1.39, 1.3.1.10), encoded by NZ_CP036532_1_989057_988296.
- (R)-3-Hydroxyoctanoyl-[acyl-carrier protein] => H2O + (2E)-Octenoyl-[acp] in the cytosol. (3R)-3-Hydroxybutanoyl-[acyl-carrier-protein] hydro-lyase (EC 4.2.1.59, 4.2.1.58, 4.2.1.60, 4.2.1.61), encoded by NZ_CP036532_1_441983_443503 or NZ_CP036532_1_684224_683724 or NZ_CP036532_1_918124_916592.
- H+ + NADH + (2E)-Octenoyl-[acp] => NAD + Octanoyl-ACP in the cytosol. Octanoyl-[acyl-carrier protein]:malonyl-CoA C-acyltransferase(decarboxylating, oxoacyl- and enoyl-reducing) (EC 1.3.1.9), encoded by NZ_CP036532_1_441983_443503 or NZ_CP036532_1_682438_681659 or NZ_CP036532_1_918124_916592 or NZ_CP036532_1_989057_988296.
- H+ + Octanoyl-ACP + Malonyl-acyl-carrierprotein- => CO2 + 3-oxodecanoyl-acp + ACP in the cytosol. Octanoyl-[acyl-carrier protein]:malonyl-[acyl-carrier-protein] C-acyltransferase (decarboxylating) (EC 2.3.1.179, 2.3.1.41), encoded by NZ_CP036532_1_1339208_1340461 or NZ_CP036532_1_139637_140842 or NZ_CP036532_1_1434014_1434982 or NZ_CP036532_1_2526525_2527781 or NZ_CP036532_1_441983_443503 or NZ_CP036532_1_683691_682477 or NZ_CP036532_1_918124_916592.
- H+ + NADPH + 3-oxodecanoyl-acp => NADP + (R)-3-Hydroxydecanoyl-[acyl-carrier protein] in the cytosol. (3R)-3-Hydroxydecanoyl-[acyl-carrier-protein]:NADP+ oxidoreductase (EC 1.1.1.100), encoded by NZ_CP036532_1_1338063_1338797 or NZ_CP036532_1_441983_443503 or NZ_CP036532_1_918124_916592.
- (R)-3-Hydroxydecanoyl-[acyl-carrier protein] <=> H2O + (2E)-Decenoyl-[acp] in the cytosol. (3R)-3-Hydroxybutanoyl-[acyl-carrier-protein] hydro-lyase (EC 4.2.1.59, 4.2.1.58, 4.2.1.60, 4.2.1.61), encoded by NZ_CP036532_1_441983_443503 or NZ_CP036532_1_684224_683724 or NZ_CP036532_1_918124_916592.
- H+ + NADH + (2E)-Decenoyl-[acp] => NAD + Decanoyl-ACP in the cytosol. Decanoyl-[acyl-carrier protein]:malonyl-CoA C-acyltransferase(decarboxylating, oxoacyl- and enoyl-reducing) (EC 1.3.1.9), encoded by NZ_CP036532_1_441983_443503 or NZ_CP036532_1_682438_681659 or NZ_CP036532_1_918124_916592 or NZ_CP036532_1_989057_988296.
- H+ + Decanoyl-ACP + Malonyl-acyl-carrierprotein- => CO2 + 3-oxododecanoyl-acp + ACP in the cytosol. Decanoyl-[acyl-carrier protein]:malonyl-[acyl-carrier-protein] C-acyltransferase (decarboxylating) (EC 2.3.1.179, 2.3.1.41), encoded by NZ_CP036532_1_1339208_1340461 or NZ_CP036532_1_139637_140842 or NZ_CP036532_1_1434014_1434982 or NZ_CP036532_1_2526525_2527781 or NZ_CP036532_1_441983_443503 or NZ_CP036532_1_683691_682477 or NZ_CP036532_1_918124_916592.
- NADP + D-3-Hydroxydodecanoyl-[acp] <=> H+ + NADPH + 3-oxododecanoyl-acp in the cytosol. (3R)-3-Hydroxydodecanoyl-[acyl-carrier-protein]:NADP+ oxidoreductase (EC 1.1.1.100), encoded by NZ_CP036532_1_1338063_1338797 or NZ_CP036532_1_441983_443503 or NZ_CP036532_1_918124_916592.
- H+ + NADPH + (2E)-Octenoyl-[acp] => NADP + Octanoyl-ACP in the cytosol. Octanoyl-[acyl-carrier protein]:malonyl-CoA C-acyltransferase(decarboxylating, oxoacyl- and enoyl-reducing and thioester-hydrolysing) (EC 2.3.1.86, 2.3.1.85), encoded by NZ_CP036532_1_441983_443503 or NZ_CP036532_1_918124_916592 or NZ_CP036532_1_989057_988296.
- HMA <=> H2O + (2E)-Tetradecenoyl-[acp] in the cytosol. (3R)-3-Hydroxypalmitoyl-[acyl-carrier-protein] hydro-lyase (EC 4.2.1.59, 4.2.1.58, 4.2.1.60, 4.2.1.61), encoded by NZ_CP036532_1_441983_443503 or NZ_CP036532_1_684224_683724 or NZ_CP036532_1_918124_916592.
- H+ + NADH + (2E)-Tetradecenoyl-[acp] => NAD + Myristoyl-ACP in the cytosol. Tetradecanoyl-[acyl-carrier protein]:malonyl-CoA C-acyltransferase(decarboxylating, oxoacyl- and enoyl-reducing) (EC 1.3.1.9), encoded by NZ_CP036532_1_441983_443503 or NZ_CP036532_1_682438_681659 or NZ_CP036532_1_918124_916592 or NZ_CP036532_1_989057_988296.
- H+ + Myristoyl-ACP + Malonyl-acyl-carrierprotein- => CO2 + 3-oxohexadecanoyl-acp + ACP in the cytosol. Tetradecanoyl-[acyl-carrier protein]:malonyl-[acyl-carrier-protein] C-acyltransferase (decarboxylating) (EC 2.3.1.179, 2.3.1.41), encoded by NZ_CP036532_1_1339208_1340461 or NZ_CP036532_1_139637_140842 or NZ_CP036532_1_1434014_1434982 or NZ_CP036532_1_2526525_2527781 or NZ_CP036532_1_441983_443503 or NZ_CP036532_1_683691_682477 or NZ_CP036532_1_918124_916592.
- NADP + R-3-hydroxypalmitoyl-acyl-carrierprotein- <=> H+ + NADPH + 3-oxohexadecanoyl-acp in the cytosol. (3R)-3-Hydroxypalmitoyl-[acyl-carrier-protein]:NADP+ oxidoreductase (EC 1.1.1.100), encoded by NZ_CP036532_1_1338063_1338797 or NZ_CP036532_1_441983_443503 or NZ_CP036532_1_918124_916592.
- NADP + (R)-3-Hydroxybutanoyl-[acyl-carrier protein] <=> H+ + NADPH + Acetoacetyl-ACP in the cytosol. (3R)-3-Hydroxybutanoyl-[acyl-carrier protein]:NADP+ oxidoreductase (EC 1.1.1.100), encoded by NZ_CP036532_1_1338063_1338797 or NZ_CP036532_1_441983_443503 or NZ_CP036532_1_918124_916592.
- H+ + NADPH + (2E)-Dodecenoyl-[acp] => NADP + Dodecanoyl-ACP in the cytosol. Dodecanoyl-[acyl-carrier protein]: malonyl-CoA C-acyltransferase(decarboxylating, oxoacyl- and enoyl-reducing and thioester-hydrolysing) (EC 2.3.1.86, 2.3.1.85), encoded by NZ_CP036532_1_441983_443503 or NZ_CP036532_1_918124_916592 or NZ_CP036532_1_989057_988296.
- H+ + NADH + trans-2,3-Dehydroacyl-[acyl-carrier protein] => NAD + Acyl-[acyl-carrier protein] in the cytosol. acyl-[acyl-carrier-protein]:NAD+ oxidoreductase (EC 1.3.1.9), encoded by NZ_CP036532_1_682438_681659 or NZ_CP036532_1_989057_988296.
- H+ + NADPH + trans-2,3-Dehydroacyl-[acyl-carrier protein] => NADP + Acyl-[acyl-carrier protein] in the cytosol. Acyl-[acyl-carrier protein]:NADP+ oxidoreductase (A-specific) (EC 1.3.1.39, 1.3.1.10), encoded by NZ_CP036532_1_989057_988296.
- R-3-hydroxypalmitoyl-acyl-carrierprotein- <=> H2O + 2-Hexadecenoyl-[acyl-carrier protein] in the cytosol. (3R)-3-Hydroxypalmitoyl-[acyl-carrier protein] hydro-lyase (EC 4.2.1.59, 4.2.1.58, 4.2.1.60, 4.2.1.61), encoded by NZ_CP036532_1_684224_683724.
- H+ + NADH + (2E)-Octadecenoyl-[acp] => NAD + Stearoyl-[acyl-carrier protein] in the cytosol. rxn07579 (EC 1.3.1.9), encoded by NZ_CP036532_1_682438_681659 or NZ_CP036532_1_989057_988296.
- H+ + Malonyl-acyl-carrierprotein- + cis-dec-3-enoyl-[acyl-carrier protein] => CO2 + ACP + 3-oxo-cis-dodec-5-enoyl-[acyl-carrier protein] in the cytosol. 3-oxoacyl-[acyl-carrier-protein] synthase (n-C12:1) (EC 2.3.1.179, 2.3.1.41), encoded by NZ_CP036532_1_1339208_1340461 or NZ_CP036532_1_139637_140842 or NZ_CP036532_1_2526525_2527781 or NZ_CP036532_1_683691_682477.
- H+ + NADPH + 3-oxo-cis-dodec-5-enoyl-[acyl-carrier protein] <=> NADP + (R)-3-hydroxy-cis-dodec-5-enoyl-[acyl-carrier protein] in the cytosol. 3-oxoacyl-[acyl-carrier-protein] reductase (n-C12:1) (EC 1.1.1.100), encoded by NZ_CP036532_1_1338063_1338797.
- (R)-3-hydroxy-cis-dodec-5-enoyl-[acyl-carrier protein] => H2O + trans-3-cis-5-dodecenoyl-[acyl-carrier protein] in the cytosol. 3-hydroxyacyl-[acyl-carrier-protein] dehydratase (n-C12:1) (EC 4.2.1.59, 4.2.1.58, 4.2.1.60, 4.2.1.61), encoded by NZ_CP036532_1_684224_683724.
- H+ + NADH + trans-3-cis-5-dodecenoyl-[acyl-carrier protein] <=> NAD + cis-dodec-5-enoyl-[acyl-carrier protein] in the cytosol. enoyl-[acyl-carrier-protein] reductase (NADH) (n-C12:1) (EC 1.3.1.9), encoded by NZ_CP036532_1_682438_681659 or NZ_CP036532_1_989057_988296.
- H+ + Malonyl-acyl-carrierprotein- + cis-dodec-5-enoyl-[acyl-carrier protein] => CO2 + ACP + 3-oxo-cis-myristol-7-eoyl-[acyl-carrier protein] in the cytosol. 3-oxoacyl-[acyl-carrier-protein] synthase (n-C14:1) (EC 2.3.1.179, 2.3.1.41), encoded by NZ_CP036532_1_1339208_1340461 or NZ_CP036532_1_139637_140842 or NZ_CP036532_1_2526525_2527781 or NZ_CP036532_1_683691_682477.
- H+ + NADPH + 3-oxo-cis-myristol-7-eoyl-[acyl-carrier protein] <=> NADP + (R)-3-hydroxy-cis-myristol-7-eoyl-[acyl-carrier protein] in the cytosol. 3-oxoacyl-[acyl-carrier-protein] reductase (n-C14:1) (EC 1.1.1.100), encoded by NZ_CP036532_1_1338063_1338797.
- (R)-3-hydroxy-cis-myristol-7-eoyl-[acyl-carrier protein] => H2O + trans-3-cis-7-myristoleoyl-[acyl-carrier protein] in the cytosol. 3-hydroxyacyl-[acyl-carrier-protein] dehydratase (n-C14:1) (EC 4.2.1.59, 4.2.1.58, 4.2.1.60, 4.2.1.61), encoded by NZ_CP036532_1_684224_683724.
- H+ + NADH + trans-3-cis-7-myristoleoyl-[acyl-carrier protein] <=> NAD + Tetradecenoyl-ACP in the cytosol. enoyl-[acyl-carrier-protein] reductase (NADH) (n-C14:1) (EC 1.3.1.9), encoded by NZ_CP036532_1_682438_681659 or NZ_CP036532_1_989057_988296.
- H+ + Malonyl-acyl-carrierprotein- + Tetradecenoyl-ACP => CO2 + ACP + 3-oxo-cis-palm-9-eoyl-[acyl-carrier protein] in the cytosol. 3-oxoacyl-[acyl-carrier-protein] synthase (n-C16:1) (EC 2.3.1.179, 2.3.1.41), encoded by NZ_CP036532_1_1339208_1340461 or NZ_CP036532_1_139637_140842 or NZ_CP036532_1_2526525_2527781 or NZ_CP036532_1_683691_682477.
- H+ + NADPH + 3-oxo-cis-palm-9-eoyl-[acyl-carrier protein] <=> NADP + (R)-3-hydroxy-cis-palm-9-eoyl-[acyl-carrier protein] in the cytosol. 3-oxoacyl-[acyl-carrier-protein] reductase (n-C16:1) (EC 1.1.1.100), encoded by NZ_CP036532_1_1338063_1338797.
- (R)-3-hydroxy-cis-palm-9-eoyl-[acyl-carrier protein] => H2O + trans-3-cis-9-palmitoleoyl-[acyl-carrier protein] in the cytosol. 3-hydroxyacyl-[acyl-carrier-protein] dehydratase (n-C16:1) (EC 4.2.1.59, 4.2.1.58, 4.2.1.60, 4.2.1.61), encoded by NZ_CP036532_1_684224_683724.
- H+ + NADH + trans-3-cis-9-palmitoleoyl-[acyl-carrier protein] <=> NAD + Hexadecenoyl-ACP in the cytosol. enoyl-[acyl-carrier-protein] reductase (NADH) (n-C16:1) (EC 1.3.1.9), encoded by NZ_CP036532_1_682438_681659 or NZ_CP036532_1_989057_988296.
- H+ + Malonyl-acyl-carrierprotein- + Hexadecenoyl-ACP => CO2 + ACP + 3-oxo-cis-vacc-11-enoyl-[acyl-carrier protein] in the cytosol. 3-oxoacyl-[acyl-carrier-protein] synthase (n-C18:1) (EC 2.3.1.179, 2.3.1.41), encoded by NZ_CP036532_1_1339208_1340461 or NZ_CP036532_1_139637_140842 or NZ_CP036532_1_2526525_2527781 or NZ_CP036532_1_683691_682477.
- H+ + NADPH + 3-oxo-cis-vacc-11-enoyl-[acyl-carrier protein] <=> NADP + (R)-3-hydroxy-cis-vacc-11-enoyl-[acyl-carrier protein] in the cytosol. 3-oxoacyl-[acyl-carrier-protein] reductase (n-C18:1) (EC 1.1.1.100), encoded by NZ_CP036532_1_1338063_1338797.
- (R)-3-hydroxy-cis-vacc-11-enoyl-[acyl-carrier protein] => H2O + trans-3-cis-11-vacceoyl-[acyl-carrier protein] in the cytosol. 3-hydroxyacyl-[acyl-carrier-protein] dehydratase (n-C18:1) (EC 4.2.1.59, 4.2.1.58, 4.2.1.60, 4.2.1.61), encoded by NZ_CP036532_1_684224_683724.
- H+ + NADH + trans-3-cis-11-vacceoyl-[acyl-carrier protein] <=> NAD + Octadecenoyl-ACP in the cytosol. enoyl-[acyl-carrier-protein] reductase (NADH) (n-C18:1) (EC 1.3.1.9), encoded by NZ_CP036532_1_682438_681659 or NZ_CP036532_1_989057_988296.
- 12 H+ + 8 NADPH + 4 Malonyl-acyl-carrierprotein- + Iso-C6:0 ACP => 4 H2O + 4 CO2 + 8 NADP + 4 ACP + Iso-C14:0 ACP in the cytosol. b-ketoacyl synthetase (Iso-C14:0) (EC 2.3.1.179, 2.3.1.41), encoded by NZ_CP036532_1_1339208_1340461 or NZ_CP036532_1_139637_140842 or NZ_CP036532_1_2526525_2527781 or NZ_CP036532_1_683691_682477.
- 12 H+ + 8 NADPH + 4 Malonyl-acyl-carrierprotein- + Iso-C7:0 ACP => 4 H2O + 4 CO2 + 8 NADP + 4 ACP + iso-C15:0 ACP in the cytosol. b-ketoacyl synthetase (Iso-C15:0) (EC 2.3.1.179, 2.3.1.41), encoded by NZ_CP036532_1_1339208_1340461 or NZ_CP036532_1_139637_140842 or NZ_CP036532_1_2526525_2527781 or NZ_CP036532_1_683691_682477.
- 15 H+ + 10 NADPH + 5 Malonyl-acyl-carrierprotein- + Fatty Acid (n-C5:0 ACP) => 5 H2O + 5 CO2 + 10 NADP + 5 ACP + pentadecanoyl-ACP (n-C15:0ACP) in the cytosol. b-ketoacyl synthetase (C15:0) (EC 2.3.1.179, 2.3.1.41), encoded by NZ_CP036532_1_1339208_1340461 or NZ_CP036532_1_139637_140842 or NZ_CP036532_1_2526525_2527781 or NZ_CP036532_1_683691_682477.
- 15 H+ + 10 NADPH + 5 Malonyl-acyl-carrierprotein- + Iso-C6:0 ACP => 5 H2O + 5 CO2 + 10 NADP + 5 ACP + Iso-C16:0 ACP in the cytosol. b-ketoacyl synthetase (Iso-C16:0) (EC 2.3.1.179, 2.3.1.41), encoded by NZ_CP036532_1_1339208_1340461 or NZ_CP036532_1_139637_140842 or NZ_CP036532_1_2526525_2527781 or NZ_CP036532_1_683691_682477.
- 18 H+ + 12 NADPH + 6 Malonyl-acyl-carrierprotein- + Fatty Acid (n-C5:0 ACP) => 6 H2O + 6 CO2 + 12 NADP + 6 ACP + heptadecanoyl-ACP (n-C17:0ACP) in the cytosol. b-ketoacyl synthetase (C17:0) (EC 2.3.1.179, 2.3.1.41), encoded by NZ_CP036532_1_1339208_1340461 or NZ_CP036532_1_139637_140842 or NZ_CP036532_1_2526525_2527781 or NZ_CP036532_1_683691_682477.
- H+ + Malonyl-acyl-carrierprotein- => CO2 + Acetyl-ACP in the cytosol. MALONYL-ACPDECARBOX-RXN (EC 2.3.1.179, 2.3.1.41), encoded by NZ_CP036532_1_1339208_1340461 or NZ_CP036532_1_139637_140842 or NZ_CP036532_1_2526525_2527781 or NZ_CP036532_1_683691_682477.
- H+ + Malonyl-acyl-carrierprotein- + Acetyl-ACP => CO2 + Acetoacetyl-ACP + ACP in the cytosol. Acyl-[acyl-carrier-protein]:malonyl-[acyl-carrier-protein] C-acyltransferase (decarboxylating) (EC 2.3.1.179, 2.3.1.41), encoded by NZ_CP036532_1_1339208_1340461 or NZ_CP036532_1_139637_140842 or NZ_CP036532_1_1434014_1434982 or NZ_CP036532_1_2526525_2527781 or NZ_CP036532_1_441983_443503 or NZ_CP036532_1_683691_682477 or NZ_CP036532_1_918124_916592.

Genes: NZ_CP036532_1_441983_443503, NZ_CP036532_1_682438_681659, NZ_CP036532_1_918124_916592, NZ_CP036532_1_989057_988296, NZ_CP036532_1_684224_683724, NZ_CP036532_1_1338063_1338797, NZ_CP036532_1_1339208_1340461, NZ_CP036532_1_139637_140842, NZ_CP036532_1_1434014_1434982, NZ_CP036532_1_2526525_2527781, NZ_CP036532_1_683691_682477